Organism: Sorghum bicolor

Inferred computationally, by protein orthology, from the curated rice pathway; names of forms and residue numbers follow that pathway's proteins.

Steps, following the curated links (steps without a link are placed after those that make their inputs):

Step 1: Naringenin-chalcone synthase
Inputs: 4-coumaroyl-CoA + coumaroyl-CoA + 3 Mal-CoA
Outputs: apigenin + 3 CO2 + 4 CoA-SH
Takes place in: cytosol
Catalysed by: chalcone synthase, naringenin-chalcone synthase activity (EC 2.3.1.74)
Where:
  Mal-CoA = malonyl-CoA(5-)
  CoA-SH = coenzyme A(4-)
  chalcone synthase = any of Homologues of chalcone synthase (LOC_OS11G32650.1), LOC8069670
  Homologues of chalcone synthase (LOC_OS11G32650.1) = any of CHS6, LOC8064815, LOC8056975, CHS1, LOC8064816, CHS4, LOC8064814, CHS3, CHS7
Next: step 2

Step 2: Chalcone isomerase
Inputs: apigenin
Outputs: naringenin
Takes place in: cytosol
Catalysed by: LOC8057048, chalcone isomerase activity (EC 5.5.1.6)
Where:
  naringenin = (S)-naringenin
Next: step 3

Step 3: Naringenin 3-dioxygenase
Inputs: naringenin + O2 + 2OG
Outputs: CO2 + SUCCA + dihydrokaempferol
Takes place in: cytosol
Catalysed by: Homologues of naringenin,2-oxoglutarate 3-dioxygenase (LOC_OS04G56700.1), flavanone 3-dioxygenase activity (EC 1.14.11.9)
Where:
  2OG = 2-oxoglutarate(2-)
  SUCCA = succinate(2-)
  Homologues of naringenin,2-oxoglutarate 3-dioxygenase (LOC_OS04G56700.1) = any of SORBI_3006G254000, LOC8082549

Step 4: 4-coumaroyl-CoA+coumaroyl-CoA+malonyl-CoA+NADPH->isoliquiritigenin+coenzyme A+CO2+NADP++H2O
Inputs: 4-coumaroyl-CoA + coumaroyl-CoA + NADPH + 3 Mal-CoA + H+
Outputs: isoliquiritigenin + 3 CO2 + NADP+ + H2O + 4 CoA-SH
Takes place in: cytosol
Catalysed by: chalcone synthase, acyltransferase activity, transferring groups other than amino-acyl groups (EC 2.3.1)

Genes (13): CHS1, CHS3, CHS4, CHS6, CHS7, LOC8056975, LOC8057048, LOC8064814, LOC8064815, LOC8064816, LOC8069670, LOC8082549, SORBI_3006G254000

These steps make up the pathway: Flavonoid biosynthesis
Plant Reactome R-SBI-1119531; GO: flavonoid biosynthetic process (GO:0009813)

Parent pathway: Secondary metabolism